Organism: Aspergillus heteromorphus CBS 117.55. Proteins placed by automatic annotation (unreviewed entries).

Sub-pathway: FMN from riboflavin (ATP route)
Step 1 of 1: riboflavin kinase (EC 2.7.1.26). Genes: BO70DRAFT_358074 (A0A317X310)
  riboflavin + ATP = FMN + ADP + H(+) [RHEA:14357]

Pathway: FMN biosynthesis (cofactor biosynthesis) in Aspergillus heteromorphus CBS 117.55.
